A KEGG organism pathway
Organism: Faecalibacter bovis (Prokaryotes > Bacteria > Bacteroidota > Faecalibacter)
The steps and any description are KEGG's general ones. This genome's genes are matched to them by orthology.

Reaction sequence 1 (genes listed for only part of it):
1) Lycopene => gamma-Carotene. Reaction R05341. No gene is listed for this step.
2) gamma-Carotene => beta-Carotene. Reaction R03824. No gene is listed for this step.
3) beta-Carotene => beta-Cryptoxanthin. beta-Carotene + 2 Reduced ferredoxin + H+ + Oxygen <=> beta-Cryptoxanthin + 2 Oxidized ferredoxin + H2O (R07558, EC 1.14.15.24). Catalysed by beta-carotene 3-hydroxylase: J9309_10830.
4) beta-Cryptoxanthin => Zeaxanthin. beta-Cryptoxanthin + 2 Reduced ferredoxin + H+ + Oxygen <=> Zeaxanthin + 2 Oxidized ferredoxin + H2O (R07559, EC 1.14.15.24). Catalysed by beta-carotene 3-hydroxylase: J9309_10830.

Further reactions:
- 15-cis-Phytoene => all-trans-Phytofluene. 15-cis-Phytoene + Acceptor <=> all-trans-Phytofluene + Reduced acceptor (R09692, EC 1.3.99.28, 1.3.99.29, 1.3.99.31). Catalysed by phytoene desaturase: crtI (J9309_10815).
- all-trans-Phytofluene => all-trans-zeta-Carotene. all-trans-Phytofluene + Acceptor <=> all-trans-zeta-Carotene + Reduced acceptor (R04787, EC 1.3.99.28, 1.3.99.29, 1.3.99.31). Catalysed by phytoene desaturase: crtI.
- all-trans-zeta-Carotene => all-trans-Neurosporene. all-trans-zeta-Carotene + Reduced acceptor + Oxygen <=> all-trans-Neurosporene + 2 H2O + Acceptor (R04798, EC 1.3.99.26, 1.3.99.28, 1.3.99.31). Catalysed by phytoene desaturase: crtI.
- all-trans-Neurosporene => Lycopene. all-trans-Neurosporene + Reduced acceptor + Oxygen <=> Lycopene + Acceptor + 2 H2O (R04800, EC 1.3.99.26, 1.3.99.31). Catalysed by phytoene desaturase: crtI.
- alpha-Carotene => Zeinoxanthin. alpha-Carotene + 2 Reduced ferredoxin + H+ + Oxygen <=> Zeinoxanthin + 2 Oxidized ferredoxin + H2O (R07530, EC 1.14.15.24). Catalysed by beta-carotene 3-hydroxylase: J9309_10830.
- Canthaxanthin => Phoenicoxanthin. Canthaxanthin + 2 Reduced ferredoxin + H+ + Oxygen <=> Phoenicoxanthin + 2 Oxidized ferredoxin + H2O (R07568, EC 1.14.15.24). Catalysed by beta-carotene 3-hydroxylase: J9309_10830.
- Phoenicoxanthin => Astaxanthin. Phoenicoxanthin + 2 Reduced ferredoxin + H+ + Oxygen <=> Astaxanthin + 2 Oxidized ferredoxin + H2O (R07572, EC 1.14.15.24). Catalysed by beta-carotene 3-hydroxylase: J9309_10830.
- alpha-Cryptoxanthin => Lutein. alpha-Cryptoxanthin + 2 Reduced ferredoxin + H+ + Oxygen <=> Lutein + 2 Oxidized ferredoxin + H2O (R07851, EC 1.14.15.24). Catalysed by beta-carotene 3-hydroxylase: J9309_10830.
- Echinenone => 3'-Hydroxyechinenone. Echinenone + 2 Reduced ferredoxin + H+ + Oxygen <=> 3'-Hydroxyechinenone + 2 Oxidized ferredoxin + H2O (R07561, EC 1.14.15.24). Catalysed by beta-carotene 3-hydroxylase: J9309_10830.
- 3'-Hydroxyechinenone => Adonixanthin. 3'-Hydroxyechinenone + 2 Reduced ferredoxin + H+ + Oxygen <=> Adonixanthin + 2 Oxidized ferredoxin + H2O (R07569, EC 1.14.15.24). Catalysed by beta-carotene 3-hydroxylase: J9309_10830.
- Echinenone => 3-Hydroxyechinenone. Echinenone + 2 Reduced ferredoxin + H+ + Oxygen <=> 3-Hydroxyechinenone + 2 Oxidized ferredoxin + H2O (R07562, EC 1.14.15.24). Catalysed by beta-carotene 3-hydroxylase: J9309_10830.
- 3-Hydroxyechinenone => Adonixanthin. 3-Hydroxyechinenone + 2 Reduced ferredoxin + H+ + Oxygen <=> Adonixanthin + 2 Oxidized ferredoxin + H2O (R07570, EC 1.14.15.24). Catalysed by beta-carotene 3-hydroxylase: J9309_10830.

This pathway is Carotenoid biosynthesis - Faecalibacter bovis.
KEGG pathway fbo00906
Class: Metabolism > Metabolism of terpenoids and polyketides
